EMBL GEMs Stanieria cyanosphaera PCC 7437: Transport, Outer Membrane Porin
Organism: Stanieria cyanosphaera PCC 7437
58 reactions and 2 genes.
The model file names no subsystems; reactions are grouped by the subsystem or pathway that their identifiers have in BiGG, VMH, KEGG or MetaCyc, so a group may be only a fragment of its pathway.

1. Acetate transport via diffusion (extracellular to periplasm) (ACtex)
   Acetate [extracellular space] <=> Acetate [periplasm]
   Genes: WP_041620143.1

2. D-alanyl-D-alanine (DalaDala) transport via diffusion (extracellular to periplasm) (ALAALAtex)
   D-Alanyl-D-alanine [extracellular space] <=> D-Alanyl-D-alanine [periplasm]

3. L-alanine transport via diffusion (extracellular to periplasm) (ALAtex)
   L-Alanine [extracellular space] <=> L-Alanine [periplasm]

4. L-arginine transport via diffusion (extracellular to periplasm) (ARGtex)
   L-Arginine [extracellular space] <=> L-Arginine [periplasm]

5. Arsenite transport via diffusion (extracellular to periplasm) (ASO3tex)
   Arsenite [extracellular space] <=> Arsenite [periplasm]

6. L-aspartate transport via diffusion (extracellular to periplasm) (ASPtex)
   L-Aspartate [extracellular space] <=> L-Aspartate [periplasm]

7. Butyrate transport via diffusion (extracellular to periplasm) (BUTtex)
   Butyrate (n-C4:0) [extracellular space] <=> Butyrate (n-C4:0) [periplasm]
   Genes: WP_041620143.1

8. Calcium (Ca+2) transport via diffusion (extracellular to periplasm) (CA2tex), EC 3.6.3.8
   Calcium [extracellular space] <=> Calcium [periplasm]
   Genes: WP_041620143.1

9. Cadmium (Cd+2) transport via diffusion (extracellular to periplasm) (CD2tex)
   Cadmium [extracellular space] <=> Cadmium [periplasm]
   Genes: WP_041620143.1

10. Chloride (Cl-1) transport via diffusion (extracellular to periplasm) (CLtex)
   Chloride [extracellular space] <=> Chloride [periplasm]
   Genes: WP_041620143.1

11. CO2 transport via diffusion (extracellular to periplasm) (CO2tex)
   CO2 [extracellular space] <=> CO2 [periplasm]
   Genes: WP_041620143.1

12. Cobalt (Co+2) transport via diffusion (extracellular to periplasm) (COBALT2tex)
   Co2+ [extracellular space] <=> Co2+ [periplasm]
   Genes: WP_041620143.1

13. Copper (Cu+2) transport via diffusion (extracellular to periplasm) (CU2tex)
   Cu2+ [extracellular space] <=> Cu2+ [periplasm]
   Genes: WP_041620143.1

14. Copper (Cu+1) transport via diffusion (extracellular to periplasm) (CUtex)
   Cu+ [extracellular space] <=> Cu+ [periplasm]
   Genes: WP_041620143.1

15. Ethanolamine transport via diffusion (extracellular) (ETHAtex)
   Ethanolamine [extracellular space] <=> Ethanolamine [periplasm]

16. Ethanol transport via diffusion (extracellular to periplasm) (ETOHtex)
   Ethanol [extracellular space] <=> Ethanol [periplasm]
   Genes: WP_041620143.1

17. Iron (II) transport via diffusion (extracellular to periplasm) (FE2tex)
   Fe2+ [extracellular space] <=> Fe2+ [periplasm]
   Genes: WP_041620143.1

18. Iron (III) transport via diffusion (extracellular to periplasm) (FE3tex)
   Fe3+ [extracellular space] <=> Fe3+ [periplasm]
   Genes: WP_041620143.1

19. Formate transport via diffusion (extracellular to periplasm) (FORtex)
   Formate [extracellular space] <=> Formate [periplasm]
   Genes: WP_041620143.1

20. D-glucose 1-phosphate transport via diffusion (G1Ptex)
   D-Glucose 1-phosphate [extracellular space] <=> D-Glucose 1-phosphate [periplasm]

21. Glycerophosphserine transport via diffusion (extracellular to periplasm) (G3PStex)
   Glycerophosphoserine [extracellular space] <=> Glycerophosphoserine [periplasm]

22. D-galactose 1-phosphate transport via diffusion (extracellular to periplasm) (GAL1Ptex)
   Alpha-D-Galactose 1-phosphate [extracellular space] <=> Alpha-D-Galactose 1-phosphate [periplasm]

23. D-galactose transport via diffusion (extracellular to periplasm) (GALtex)
   D-Galactose [extracellular space] <=> D-Galactose [periplasm]

24. D-galacturonate transport via diffusion (extracellular to periplasm) (GALURtex)
   D-Galacturonate [extracellular space] <=> D-Galacturonate [periplasm]
   Genes: WP_041620143.1

25. Glucose transport via diffusion (extracellular to periplasm) (GLCtex)
   D-Glucose [extracellular space] <=> D-Glucose [periplasm]

26. D-glucuronat transport via diffusion (extracellular to periplasm) (GLCURtex)
   D-Glucuronate [extracellular space] <=> D-Glucuronate [periplasm]
   Genes: WP_041620143.1

27. L-glutamine transport via diffusion (extracellular to periplasm) (GLNtex)
   L-Glutamine [extracellular space] <=> L-Glutamine [periplasm]

28. Glycerol-3-phosphate transport via diffusion (extracellular to periplasm) (GLYC3Ptex)
   Glycerol 3-phosphate [extracellular space] <=> Glycerol 3-phosphate [periplasm]

29. Glycerol transport via diffusion (extracellular to periplasm) (GLYCtex)
   Glycerol [extracellular space] <=> Glycerol [periplasm]
   Genes: WP_041620143.1

30. Glycine transport via diffusion (extracellular to periplasm) (GLYtex)
   Glycine [extracellular space] <=> Glycine [periplasm]

31. H2O transport via diffusion (extracellular to periplasm) (H2Otex)
   H2O [extracellular space] <=> H2O [periplasm]
   Genes: WP_015194971.1 or WP_041620143.1 (can also be spontaneous)

32. Hydrogen transport via diffusion (extracellular to periplasm) (H2tex)
   H2 [extracellular space] <=> H2 [periplasm]
   Genes: WP_041620143.1

33. L-histidine transport via diffusion (extracellular to periplasm) (HIStex)
   L-Histidine [extracellular space] <=> L-Histidine [periplasm]

34. Proton transport via diffusion (extracellular to periplasm) (Htex)
   H+ [extracellular space] <=> H+ [periplasm]
   Genes: WP_041620143.1

35. Hypoxanthine transport via diffusion (extracellular to periplasm) (HYXNtex)
   Hypoxanthine [extracellular space] <=> Hypoxanthine [periplasm]
   Genes: WP_041620143.1

36. L-isoleucine transport via diffusion (extracellular to periplasm) (ILEtex)
   L-Isoleucine [extracellular space] <=> L-Isoleucine [periplasm]
   Genes: WP_041620143.1

37. Potassium transport via diffusion (extracellular to periplasm) (Ktex)
   Potassium [extracellular space] <=> Potassium [periplasm]
   Genes: WP_041620143.1

38. L-leucine transport via diffusion (extracellular to periplasm) (LEUtex)
   L-Leucine [extracellular space] <=> L-Leucine [periplasm]
   Genes: WP_041620143.1

39. L-lysine transport via diffusion (extracellular to periplasm) (LYStex)
   L-Lysine [extracellular space] <=> L-Lysine [periplasm]
   Genes: WP_041620143.1

40. Melibiose transport via diffusion (extracellular to periplasm) (MELIBtex)
   Melibiose [extracellular space] <=> Melibiose [periplasm]

41. Methanol transport via diffusion (extracellular to periplasm) (MEOHtex)
   Methanol [extracellular space] <=> Methanol [periplasm]
   Genes: WP_041620143.1

42. L-methionine transport via diffusion (extracellular to periplasm) (METtex)
   L-Methionine [extracellular space] <=> L-Methionine [periplasm]

43. Magnesium (Mg+2) transport via diffusion (extracellular to periplasm) (MG2tex)
   Magnesium [extracellular space] <=> Magnesium [periplasm]
   Genes: WP_041620143.1

44. Manganese (Mn+2) transport via diffusion (extracellular to periplasm) (MNtex)
   Mn2+ [extracellular space] <=> Mn2+ [periplasm]
   Genes: WP_041620143.1

45. Sodium transport via diffusion (extracellular to periplasm) (NAtex)
   Sodium [extracellular space] <=> Sodium [periplasm]
   Genes: WP_041620143.1

46. Ammonia transport via diffusion (extracellular to periplasm) (NH4tex)
   Ammonium [extracellular space] <=> Ammonium [periplasm]
   Genes: WP_041620143.1 (can also be spontaneous)

47. Nickel transport via diffusion (extracellular to periplasm) (NI2tex)
   Nickel [extracellular space] <=> Nickel [periplasm]
   Genes: WP_041620143.1

48. Nitrite transport via diffusion (extracellular to periplasm) (NO2tex)
   Nitrite [extracellular space] <=> Nitrite [periplasm]
   Genes: WP_041620143.1

49. Nitrate transport via diffusion (extracellular to periplasm) (NO3tex)
   Nitrate [extracellular space] <=> Nitrate [periplasm]
   Genes: WP_041620143.1

50. Phosphate transport via diffusion (extracellular to periplasm) (PItex)
   Phosphate [extracellular space] <=> Phosphate [periplasm]
   Genes: WP_041620143.1

51. Propionate transport via diffusion (PPAtex)
   Propionate (n-C3:0) [extracellular space] <=> Propionate (n-C3:0) [periplasm]
   Genes: WP_041620143.1

52. L-proline transport via diffusion (extracellular to periplasm) (PROtex)
   L-Proline [extracellular space] <=> L-Proline [periplasm]

53. Pyridoxamine transport via diffusion (extracellular) (PYDAMtex)
   Pyridoxamine [extracellular space] <=> Pyridoxamine [periplasm]

54. Pyruvate transport via diffusion (extracellular to periplasm) (PYRtex)
   Pyruvate [extracellular space] <=> Pyruvate [periplasm]
   Genes: WP_041620143.1

55. Sulfate transport via diffusion (extracellular to periplasm) (SO4tex)
   Sulfate [extracellular space] <=> Sulfate [periplasm]
   Genes: WP_041620143.1

56. Urea transport via diffusion (extracellular to periplasm) (UREAtex)
   Urea [extracellular space] <=> Urea [periplasm]

57. L-valine transport via diffusion (extracellular to periplasm) (VALtex)
   L-Valine [extracellular space] <=> L-Valine [periplasm]
   Genes: WP_041620143.1

58. Zinc (Zn+2) transport via diffusion (extracellular to periplasm) (Zn2tex)
   Zinc [extracellular space] <=> Zinc [periplasm]
   Genes: WP_041620143.1

Genes: WP_041620143.1, WP_015194971.1